A KEGG organism pathway
Organism: Mongoliitalea daihaiensis (Prokaryotes > Bacteria > Bacteroidota > Mongoliitalea)
Projected from a reference pathway through KEGG orthologs, so not all of it need apply to this organism.

[Reactions]
* Sulfate <=> Adenylyl sulfate. ATP + Sulfate <=> Diphosphate + Adenylyl sulfate (R00529, EC 2.7.7.4). Catalysed by sulfate adenylyltransferase subunit 1: IPZ59_10070; sulfate adenylyltransferase subunit 2: cysD (IPZ59_10065).
* 3'-Phosphoadenylyl sulfate => Sulfite. Thioredoxin + 3'-Phosphoadenylyl sulfate <=> Thioredoxin disulfide + Sulfite + Adenosine 3',5'-bisphosphate (R02021, EC 1.8.4.8). Catalysed by phosphoadenosine phosphosulfate reductase: IPZ59_10060.
* L-Serine => O-Acetyl-L-serine. L-Serine + Acetyl-CoA <=> O-Acetyl-L-serine + CoA (R00586, EC 2.3.1.30). Catalysed by serine O-acetyltransferase: IPZ59_01000.
* Thiosulfate => Tetrathionate. 2 Thiosulfate + 2 Ferricytochrome c <=> Tetrathionate + 2 Ferrocytochrome c (R00029, EC 1.8.2.2). Catalysed by thiosulfate dehydrogenase: IPZ59_00900.
* 3'-Phosphoadenylyl sulfate => Adenylyl sulfate. 3'-Phosphoadenylyl sulfate + H2O <=> Adenylyl sulfate + Orthophosphate (R00508, EC 3.1.3.7). Catalysed by bifunctional oligoribonuclease and PAP phosphatase NrnA: IPZ59_06055.
* O-Succinyl-L-homoserine + Hydrogen sulfide => Succinate + L-Homocysteine. O-Succinyl-L-homoserine + Hydrogen sulfide <=> L-Homocysteine + Succinate (R01288, EC 2.5.1.48, 2.5.1.-). Catalysed by cystathionine gamma-synthase: IPZ59_01135; O-succinylhomoserine sulfhydrylase: IPZ59_11190.
* Hydrogen sulfide => Polysulfide. n Hydrogen sulfide + n Quinone <=> Polysulfide + n Hydroquinone (R10152, EC 1.8.5.4). Catalysed by sulfide:quinone oxidoreductase: IPZ59_19030.
* L-Homoserine => O-Succinyl-L-homoserine. Succinyl-CoA + L-Homoserine <=> CoA + O-Succinyl-L-homoserine (R01777, EC 2.3.1.46). Catalysed by homoserine O-acetyltransferase/O-succinyltransferase: metX (IPZ59_11860).

The pathway described above: Sulfur metabolism - Mongoliitalea daihaiensis
KEGG pathway mda00920
Class: Metabolism > Energy metabolism
